Organism: Photobacterium lutimaris. Proteins placed by automatic annotation (unreviewed entries).

Sub-pathway: GMP from XMP (L-Gln route)
Step 1 of 1: GMP synthase (glutamine-hydrolyzing) (EC 6.3.5.2). Genes: guaA (C9I99_19700, A0A2T3IUI9)
  XMP + L-glutamine + ATP + H2O = GMP + L-glutamate + AMP + diphosphate + 2 H(+) [RHEA:11680]

Pathway: GMP biosynthesis (purine metabolism) in Photobacterium lutimaris.
